Porphyrin metabolism - Candidatus Sumerlaea chitinivorans
KEGG pathway schv00860
Organism: Candidatus Sumerlaea chitinivorans (Prokaryotes > Bacteria > Bacteria incertae sedis > Sumerlaea)
Derived from the reference map by orthology, which does not show that the pathway is active here.
Class: Metabolism > Metabolism of cofactors and vitamins

Heme biosynthesis, archaea, siroheme => heme (module M00847, complete in this genome):
Step 1: Siroheme => 12,18-Didecarboxysiroheme. Siroheme <=> 12,18-Didecarboxysiroheme + 2 CO2 (R12000, EC 4.1.1.111). Catalysed by siroheme decarboxylase: BRCON_0994, BRCON_0995.
Step 2: 12,18-Didecarboxysiroheme <=> Fe-coproporphyrin III (R12001). Catalysed by Fe-coproporphyrin III synthase: BRCON_2500.
Step 3: Fe-coproporphyrin III => Heme. Fe-coproporphyrin III + 2 S-Adenosyl-L-methionine <=> Heme + 2 CO2 + 2 5'-Deoxyadenosine + 2 L-Methionine (R12002, EC 1.3.98.6). Catalysed by AdoMet-dependent heme synthase: BRCON_0009.

Siroheme biosynthesis, glutamyl-tRNA => siroheme (module M00846, partly present):
Step 1: L-Glutamyl-tRNA(Glu) => (S)-4-Amino-5-oxopentanoate. L-Glutamyl-tRNA(Glu) + NADPH + H+ <=> (S)-4-Amino-5-oxopentanoate + tRNA(Glu) + NADP+ (R04109, EC 1.2.1.70). Catalysed by glutamyl-tRNA reductase: BRCON_2206.
Step 2: (S)-4-Amino-5-oxopentanoate => 5-Aminolevulinate. 5-Aminolevulinate <=> (S)-4-Amino-5-oxopentanoate (R02272, EC 5.4.3.8). Catalysed by glutamate-1-semialdehyde 2,1-aminomutase: BRCON_0517.
Step 3: 5-Aminolevulinate => Porphobilinogen. 2 5-Aminolevulinate <=> Porphobilinogen + 2 H2O (R00036, EC 4.2.1.24). Catalysed by porphobilinogen synthase: BRCON_2435.
Step 4: Porphobilinogen => Hydroxymethylbilane. 4 Porphobilinogen + H2O <=> Hydroxymethylbilane + 4 Ammonia (R00084, EC 2.5.1.61). Catalysed by hydroxymethylbilane synthase: BRCON_0158.
Step 5: Hydroxymethylbilane => Uroporphyrinogen III. Hydroxymethylbilane <=> Uroporphyrinogen III + H2O (R03165, EC 4.2.1.75). Catalysed by uroporphyrinogen III methyltransferase / synthase: BRCON_0379.
Step 6: Uroporphyrinogen III => Precorrin 2. 2 S-Adenosyl-L-methionine + Uroporphyrinogen III <=> 2 S-Adenosyl-L-homocysteine + Precorrin 2 (R03194, EC 2.1.1.107). Catalysed by uroporphyrinogen III methyltransferase / synthase: BRCON_0379.
Step 7: Precorrin 2 => Sirohydrochlorin. Precorrin 2 + NAD+ <=> Sirohydrochlorin + NADH + H+ (R03947, EC 1.3.1.76). Catalysed by precorrin-2 dehydrogenase: BRCON_2208.
Step 8: Sirohydrochlorin => Siroheme. Reaction R02864. No gene is listed for this step.

Further reactions:
- L-Glutamate => L-Glutamyl-tRNA(Glu). tRNA(Glu) + L-Glutamate + ATP <=> L-Glutamyl-tRNA(Glu) + Diphosphate + AMP (R05578, EC 6.1.1.17). Catalysed by glutamyl-tRNA synthetase: BRCON_1837.
- Cob(II)yrinate a,c diamide => Adenosyl cobyrinate a,c diamide. 2 ATP + 2 Cob(II)yrinate a,c diamide + [Reduced NADPH---hemoprotein reductase] <=> 2 Triphosphate + 2 Adenosyl cobyrinate a,c diamide + [Oxidized NADPH---hemoprotein reductase] (R12184, EC 2.5.1.17). Catalysed by cob(I)alamin adenosyltransferase: BRCON_2482.
- Cob(I)yrinate a,c diamide => Adenosyl cobyrinate a,c diamide. Cob(I)yrinate a,c diamide + ATP <=> Adenosyl cobyrinate a,c diamide + Triphosphate (R05220, EC 2.5.1.17). Catalysed by cob(I)alamin adenosyltransferase: BRCON_2482.
- Heme => Heme O. Heme + H2O + trans,trans-Farnesyl diphosphate <=> Heme O + Diphosphate (R07411, EC 2.5.1.141). Catalysed by heme o synthase: BRCON_2558.
- Heme O => Heme A. Heme O + H2O + 2 Acceptor <=> Heme A + 2 Reduced acceptor (R07412, EC 1.17.99.9). Catalysed by heme a synthase: BRCON_2557.
- Cob(I)alamin => Cobamide coenzyme. ATP + Cob(I)alamin <=> Triphosphate + Cobamide coenzyme (R01492, EC 2.5.1.17). Catalysed by cob(I)alamin adenosyltransferase: BRCON_2482.
- Cobinamide => Adenosyl cobinamide. ATP + Cobinamide <=> Triphosphate + Adenosyl cobinamide (R07268, EC 2.5.1.17). Catalysed by cob(I)alamin adenosyltransferase: BRCON_2482.

Modules complete in this genome:
- Heme biosynthesis, archaea, siroheme => heme (M00847)
